A KEGG organism pathway
Organism: Mucisphaera calidilacus (Prokaryotes > Bacteria > Planctomycetota > Mucisphaera)
The steps and any description are KEGG's general ones. This genome's genes are matched to them by orthology.

[Reaction sequence 1 (genes listed for only part of it)]
(1) D-Glyceraldehyde 3-phosphate + Pyruvate <=> 1-Deoxy-D-xylulose 5-phosphate. Pyruvate + D-Glyceraldehyde 3-phosphate <=> 1-Deoxy-D-xylulose 5-phosphate + CO2 (R05636, EC 2.2.1.7). Catalysed by 1-deoxy-D-xylulose-5-phosphate synthase: dxs (Pan265_22380).
(2) 1-Deoxy-D-xylulose 5-phosphate => 2-C-Methyl-D-erythritol 4-phosphate. 2-C-Methyl-D-erythritol 4-phosphate + NADP+ <=> 1-Deoxy-D-xylulose 5-phosphate + NADPH + H+ (R05688, EC 1.1.1.267). Catalysed by 1-deoxy-D-xylulose-5-phosphate reductoisomerase: dxr (Pan265_08290).
(3) 2-C-Methyl-D-erythritol 4-phosphate => 4-(Cytidine 5'-diphospho)-2-C-methyl-D-erythritol. 2-C-Methyl-D-erythritol 4-phosphate + CTP <=> 4-(Cytidine 5'-diphospho)-2-C-methyl-D-erythritol + Diphosphate (R05633, EC 2.7.7.60). Catalysed by 2-C-methyl-D-erythritol 4-phosphate cytidylyltransferase: ispD (Pan265_17670).
(4) 4-(Cytidine 5'-diphospho)-2-C-methyl-D-erythritol => 2-Phospho-4-(cytidine 5'-diphospho)-2-C-methyl-D-erythritol. 4-(Cytidine 5'-diphospho)-2-C-methyl-D-erythritol + ATP <=> 2-Phospho-4-(cytidine 5'-diphospho)-2-C-methyl-D-erythritol + ADP (R05634, EC 2.7.1.148). Catalysed by 4-diphosphocytidyl-2-C-methyl-D-erythritol kinase: ispE (Pan265_07300).
(5) 2-Phospho-4-(cytidine 5'-diphospho)-2-C-methyl-D-erythritol => 2-C-Methyl-D-erythritol 2,4-cyclodiphosphate. 2-Phospho-4-(cytidine 5'-diphospho)-2-C-methyl-D-erythritol <=> 2-C-Methyl-D-erythritol 2,4-cyclodiphosphate + CMP (R05637, EC 4.6.1.12). Catalysed by 2-C-methyl-D-erythritol 2,4-cyclodiphosphate synthase: ispF (Pan265_20070).
(6) 2-C-Methyl-D-erythritol 2,4-cyclodiphosphate => 1-Hydroxy-2-methyl-2-butenyl 4-diphosphate. 2-C-Methyl-D-erythritol 2,4-cyclodiphosphate + 2 Reduced ferredoxin <=> 1-Hydroxy-2-methyl-2-butenyl 4-diphosphate + H2O + 2 Oxidized ferredoxin (R08689, EC 1.17.7.1). Catalysed by (E)-4-hydroxy-3-methylbut-2-enyl-diphosphate synthase: ispG (Pan265_14370). Alternatively: 1-Hydroxy-2-methyl-2-butenyl 4-diphosphate + H2O + Oxidized flavodoxin <=> 2-C-Methyl-D-erythritol 2,4-cyclodiphosphate + Reduced flavodoxin (R10859, EC 1.17.7.3). Catalysed by (E)-4-hydroxy-3-methylbut-2-enyl-diphosphate synthase: ispG.
(7) 1-Hydroxy-2-methyl-2-butenyl 4-diphosphate => Isopentenyl diphosphate. 1-Hydroxy-2-methyl-2-butenyl 4-diphosphate + 2 Reduced ferredoxin + 2 H+ <=> Isopentenyl diphosphate + 2 Oxidized ferredoxin + H2O (R05884, EC 1.17.7.4). Catalysed by 4-hydroxy-3-methylbut-2-en-1-yl diphosphate reductase: ispH (Pan265_11660).
(8) Isopentenyl diphosphate <=> Dimethylallyl diphosphate. Reaction R01123. No gene is listed for this step.

[Reaction sequence 2]
(1) Dimethylallyl diphosphate + Isopentenyl diphosphate => Geranyl diphosphate. Dimethylallyl diphosphate + Isopentenyl diphosphate <=> Diphosphate + Geranyl diphosphate (R01658, EC 2.5.1.1). Catalysed by geranylgeranyl diphosphate synthase, type II: Pan265_22390.
(2) Geranyl diphosphate + Isopentenyl diphosphate => trans,trans-Farnesyl diphosphate. Geranyl diphosphate + Isopentenyl diphosphate <=> Diphosphate + trans,trans-Farnesyl diphosphate (R02003, EC 2.5.1.10). Catalysed by geranylgeranyl diphosphate synthase, type II: Pan265_22390.
(3) trans,trans-Farnesyl diphosphate + Isopentenyl diphosphate => Geranylgeranyl diphosphate. trans,trans-Farnesyl diphosphate + Isopentenyl diphosphate <=> Diphosphate + Geranylgeranyl diphosphate (R02061, EC 2.5.1.29). Catalysed by geranylgeranyl diphosphate synthase, type II: Pan265_22390.

[Further reactions]
1-Hydroxy-2-methyl-2-butenyl 4-diphosphate => Dimethylallyl diphosphate. Dimethylallyl diphosphate + 2 Oxidized ferredoxin + H2O <=> 1-Hydroxy-2-methyl-2-butenyl 4-diphosphate + 2 Reduced ferredoxin + 2 H+ (R08210, EC 1.17.7.4). Catalysed by 4-hydroxy-3-methylbut-2-en-1-yl diphosphate reductase: ispH.
trans,trans-Farnesyl diphosphate => di-trans,poly-cis-Undecaprenyl diphosphate. trans,trans-Farnesyl diphosphate + 8 Isopentenyl diphosphate <=> di-trans,poly-cis-Undecaprenyl diphosphate + 8 Diphosphate (R06447, EC 2.5.1.31). Catalysed by undecaprenyl diphosphate synthase: Pan265_10070.
trans,trans-Farnesyl diphosphate => all-trans-Octaprenyl diphosphate. trans,trans-Farnesyl diphosphate + 5 Isopentenyl diphosphate <=> all-trans-Octaprenyl diphosphate + 5 Diphosphate (R09248, EC 2.5.1.90). Catalysed by octaprenyl-diphosphate synthase: ispB (Pan265_16340).
S-Farnesyl protein => Protein C-terminal S-farnesyl-L-cysteine. S-Farnesyl protein + H2O <=> Protein C-terminal S-farnesyl-L-cysteine + Peptide (R09845, EC 3.4.24.84). Catalysed by STE24 endopeptidase: Pan265_17520.

[Compounds on the reference map, across all species]
Pyruvate; Acetyl-CoA; D-Glyceraldehyde 3-phosphate; Isopentenyl diphosphate; Dimethylallyl diphosphate; Acetoacetyl-CoA; Geranyl diphosphate; Geranylgeranyl diphosphate; (S)-3-Hydroxy-3-methylglutaryl-CoA; (R)-Mevalonate; trans,trans-Farnesyl diphosphate; (R)-5-Phosphomevalonate; (2E,6E)-Farnesol; (R)-5-Diphosphomevalonate; all-trans-Hexaprenyl diphosphate; cis-1,4-Polyisoprene; 2-trans,6-trans-Farnesal; all-trans-Nonaprenyl diphosphate; all-trans-Octaprenyl diphosphate; all-trans-Heptaprenyl diphosphate; Protein C-terminal S-farnesyl-L-cysteine; di-trans,poly-cis-Undecaprenyl diphosphate; Protein C-terminal S-farnesyl-L-cysteine methyl ester; Phytyl diphosphate; ditrans,polycis-Polyprenyl diphosphate; Polyprenol; 2-C-Methyl-D-erythritol 4-phosphate; 4-(Cytidine 5'-diphospho)-2-C-methyl-D-erythritol; 2-Phospho-4-(cytidine 5'-diphospho)-2-C-methyl-D-erythritol; 1-Deoxy-D-xylulose 5-phosphate; 2-C-Methyl-D-erythritol 2,4-cyclodiphosphate; 1-Hydroxy-2-methyl-2-butenyl 4-diphosphate; Isoprene; 2-cis,6-trans-Farnesyl diphosphate; all-trans-Decaprenyl diphosphate; trans,octacis-Decaprenyl diphosphate; Farnesylcysteine; 2-cis,6-cis-Farnesyl diphosphate; tritrans,heptacis-Undecaprenyl diphosphate; trans,polycis-Polyprenyl diphosphate; S-Farnesyl protein; trans,trans-Farnesyl phosphate; Isopentenyl phosphate; (R)-Mevalonate 3-phosphate; (R)-Mevalonate 3,5-bisphosphate; trans-Anhydromevalonate 5-phosphate

The pathway described above: Terpenoid backbone biosynthesis - Mucisphaera calidilacus
KEGG pathway mcad00900
Class: Metabolism > Metabolism of terpenoids and polyketides

Terpenoids, also known as isoprenoids, are a large class of natural products consisting of isoprene (C5) units. There are two biosynthetic pathways, the mevalonate pathway and the non-mevalonate pathway or the MEP/DOXP pathway, for the terpenoid building blocks: isopentenyl diphosphate (IPP) and dimethylallyl diphosphate (DMAPP). The action of prenyltransferases then generates higher-order building blocks: geranyl diphosphate (GPP), farsenyl diphosphate (FPP), and geranylgeranyl diphosphate (GGPP), which are the precursors of monoterpenoids (C10), sesquiterpenoids (C15), and diterpenoids (C20), respectively. Condensation of these building blocks gives rise to the precursors of sterols (C30) and carotenoids (C40). The MEP/DOXP pathway is absent in higher animals and fungi, but in green plants the MEP/DOXP and mevalonate pathways co-exist in separate cellular compartments. The MEP/DOXP pathway, operating in the plastids, is responsible for the formation of essential oil monoterpenes and linalyl acetate, some sesquiterpenes, diterpenes, and carotenoids and phytol. The mevalonate pathway, operating in the cytosol, gives rise to triterpenes, sterols, and most sesquiterpenes.

[Related pathways]
Glycolysis / Gluconeogenesis; Ubiquinone and other terpenoid-quinone biosynthesis; Cysteine and methionine metabolism; Carotenoid biosynthesis; Sesquiterpenoid and triterpenoid biosynthesis
